Organism: Spirodela polyrhiza
Source: MapMan bin assignment (MapMan store resource 545)

Genes assigned to this bin (1):
- spipo16g0031800

MapMan bin: Cell division > meiotic recombination > meiotic double strand break initiation > meiotic topoisomerase-VI complex > accessory component RHL1
Identifier: 13.3.2.1.4
Parent bin: Cell division > meiotic recombination > meiotic double strand break initiation > meiotic topoisomerase-VI complex
